A KEGG organism pathway
Organism: Denitrovibrio acetiphilus (Prokaryotes > Bacteria > Deferribacterota > Denitrovibrio)
Projected from a reference pathway through KEGG orthologs, so not all of it need apply to this organism.

## Reaction sequence 1 (genes listed for only part of it)
Step 1: D-Glyceraldehyde 3-phosphate + Pyruvate <=> 1-Deoxy-D-xylulose 5-phosphate. Pyruvate + D-Glyceraldehyde 3-phosphate <=> 1-Deoxy-D-xylulose 5-phosphate + CO2 (R05636, EC 2.2.1.7). Catalysed by 1-deoxy-D-xylulose-5-phosphate synthase: Dacet_1900.
Step 2: 1-Deoxy-D-xylulose 5-phosphate => 2-C-Methyl-D-erythritol 4-phosphate. 2-C-Methyl-D-erythritol 4-phosphate + NADP+ <=> 1-Deoxy-D-xylulose 5-phosphate + NADPH + H+ (R05688, EC 1.1.1.267). Catalysed by 1-deoxy-D-xylulose-5-phosphate reductoisomerase: Dacet_0499.
Step 3: 2-C-Methyl-D-erythritol 4-phosphate => 4-(Cytidine 5'-diphospho)-2-C-methyl-D-erythritol. 2-C-Methyl-D-erythritol 4-phosphate + CTP <=> 4-(Cytidine 5'-diphospho)-2-C-methyl-D-erythritol + Diphosphate (R05633, EC 2.7.7.60). Catalysed by 2-C-methyl-D-erythritol 4-phosphate cytidylyltransferase: Dacet_1361.
Step 4: 4-(Cytidine 5'-diphospho)-2-C-methyl-D-erythritol => 2-Phospho-4-(cytidine 5'-diphospho)-2-C-methyl-D-erythritol. 4-(Cytidine 5'-diphospho)-2-C-methyl-D-erythritol + ATP <=> 2-Phospho-4-(cytidine 5'-diphospho)-2-C-methyl-D-erythritol + ADP (R05634, EC 2.7.1.148). Catalysed by 4-diphosphocytidyl-2-C-methyl-D-erythritol kinase: Dacet_0069.
Step 5: 2-Phospho-4-(cytidine 5'-diphospho)-2-C-methyl-D-erythritol => 2-C-Methyl-D-erythritol 2,4-cyclodiphosphate. 2-Phospho-4-(cytidine 5'-diphospho)-2-C-methyl-D-erythritol <=> 2-C-Methyl-D-erythritol 2,4-cyclodiphosphate + CMP (R05637, EC 4.6.1.12). Catalysed by 2-C-methyl-D-erythritol 2,4-cyclodiphosphate synthase: Dacet_2463.
Step 6: 2-C-Methyl-D-erythritol 2,4-cyclodiphosphate => 1-Hydroxy-2-methyl-2-butenyl 4-diphosphate. 2-C-Methyl-D-erythritol 2,4-cyclodiphosphate + 2 Reduced ferredoxin <=> 1-Hydroxy-2-methyl-2-butenyl 4-diphosphate + H2O + 2 Oxidized ferredoxin (R08689, EC 1.17.7.1). Catalysed by (E)-4-hydroxy-3-methylbut-2-enyl-diphosphate synthase: Dacet_0872. Alternatively: 1-Hydroxy-2-methyl-2-butenyl 4-diphosphate + H2O + Oxidized flavodoxin <=> 2-C-Methyl-D-erythritol 2,4-cyclodiphosphate + Reduced flavodoxin (R10859, EC 1.17.7.3). Catalysed by (E)-4-hydroxy-3-methylbut-2-enyl-diphosphate synthase: Dacet_0872.
Step 7: 1-Hydroxy-2-methyl-2-butenyl 4-diphosphate => Isopentenyl diphosphate. Reaction R05884. No gene is listed for this step.
Step 8: Isopentenyl diphosphate <=> Dimethylallyl diphosphate. Reaction R01123. No gene is listed for this step.

## Reaction sequence 2
Step 1: Dimethylallyl diphosphate + Isopentenyl diphosphate => Geranyl diphosphate. Dimethylallyl diphosphate + Isopentenyl diphosphate <=> Diphosphate + Geranyl diphosphate (R01658, EC 2.5.1.1). Catalysed by geranylgeranyl diphosphate synthase, type II: Dacet_1901.
Step 2: Geranyl diphosphate + Isopentenyl diphosphate => trans,trans-Farnesyl diphosphate. Geranyl diphosphate + Isopentenyl diphosphate <=> Diphosphate + trans,trans-Farnesyl diphosphate (R02003, EC 2.5.1.10). Catalysed by geranylgeranyl diphosphate synthase, type II: Dacet_1901.
Step 3: trans,trans-Farnesyl diphosphate + Isopentenyl diphosphate => Geranylgeranyl diphosphate. trans,trans-Farnesyl diphosphate + Isopentenyl diphosphate <=> Diphosphate + Geranylgeranyl diphosphate (R02061, EC 2.5.1.29). Catalysed by geranylgeranyl diphosphate synthase, type II: Dacet_1901.

## Further reactions
- Acetyl-CoA <=> Acetoacetyl-CoA. 2 Acetyl-CoA <=> CoA + Acetoacetyl-CoA (R00238, EC 2.3.1.9). Catalysed by acetyl-CoA C-acetyltransferase: Dacet_2513.
- trans-Anhydromevalonate 5-phosphate => Isopentenyl phosphate. trans-Anhydromevalonate 5-phosphate <=> Isopentenyl phosphate + CO2 (R12895, EC 4.1.1.126). Catalysed by flavin prenyltransferase: Dacet_1255.
- trans,trans-Farnesyl diphosphate => di-trans,poly-cis-Undecaprenyl diphosphate. trans,trans-Farnesyl diphosphate + 8 Isopentenyl diphosphate <=> di-trans,poly-cis-Undecaprenyl diphosphate + 8 Diphosphate (R06447, EC 2.5.1.31). Catalysed by undecaprenyl diphosphate synthase: Dacet_0497.
- trans,trans-Farnesyl diphosphate => all-trans-Octaprenyl diphosphate. trans,trans-Farnesyl diphosphate + 5 Isopentenyl diphosphate <=> all-trans-Octaprenyl diphosphate + 5 Diphosphate (R09248, EC 2.5.1.90). Catalysed by octaprenyl-diphosphate synthase: Dacet_1197.

## Other genes on the map
- Dacet_2952: hydroxymethylbutenyl pyrophosphate reductase [K02945]

The pathway described above: Terpenoid backbone biosynthesis - Denitrovibrio acetiphilus
KEGG pathway dap00900
Class: Metabolism > Metabolism of terpenoids and polyketides
